Gluconeogenesis in Caldibacillus debilis GB1

Class: Carbohydrate biosynthesis. Proteins placed by automatic annotation (unreviewed entries).

Member: glucose-6-phosphate isomerase (EC 5.3.1.9). Genes: pgi (Cdeb_03023, A0A420VI51)
  alpha-D-glucose 6-phosphate = beta-D-fructose 6-phosphate [RHEA:11816]
Member: triose-phosphate isomerase (EC 5.3.1.1). Genes: tpiA (Cdeb_00263, A0A420VIH9)
  D-glyceraldehyde 3-phosphate = dihydroxyacetone phosphate [RHEA:18585]
Member: phosphoenolpyruvate carboxykinase (ATP) (EC 4.1.1.49). Genes: pckA (Cdeb_02228, A0A420VBD7)
  oxaloacetate + ATP = phosphoenolpyruvate + ADP + CO2 [RHEA:18617]
Member: L-serine ammonia-lyase (EC 4.3.1.17). Genes: Cdeb_03206 (A0A420VGL7)
  L-serine = pyruvate + NH4(+) [RHEA:19169]
